One subsystem of Gut microbiome atlas model msp_0400, a genome-scale metabolic model of unclassified Ruminococcaceae (metagenomic species pangenome msp_0400): 18 reactions.
The model file names no subsystems; reactions are grouped by the subsystem or pathway that their identifiers have in BiGG, VMH, KEGG or MetaCyc, so a group may be only a fragment of its pathway.

reaction | equation | compartment | EC | gene rule | PMID
L-Tyrosine:tRNA(Tyr) ligase (AMP-forming) | ATP + H+ + L-Tyrosine + tRNA(Tyr) => PPi + AMP + L-Tyrosyl-tRNA(Tyr) | cytosol | 6.1.1.1 | - | -
L-Alanine:tRNA(Ala) ligase (AMP-forming) | ATP + L-Alanine + H+ + tRNA(Ala) => PPi + AMP + L-Alanyl-tRNA | cytosol | 6.1.1.7 | - | -
L-Arginine:tRNA(Arg) ligase (AMP-forming) | ATP + L-Arginine + H+ + tRNA(Arg) => PPi + AMP + L-Arginyl-tRNA | cytosol | 6.1.1.19 | - | -
L-Asparagine:tRNA(Asn) ligase (AMP-forming) | ATP + H+ + L-Asparagine + tRNA(Asn) => PPi + AMP + Asn-tRNA(Asn) | cytosol | 6.1.1.22 | - | -
L-Cysteine:tRNA(Cys) ligase (AMP-forming) | ATP + H+ + L-Cysteine + tRNA(Cys) => PPi + AMP + L-Cysteinyl-tRNA(Cys) | cytosol | 6.1.1.16 | - | -
L-Glutamine:tRNA(Gln) ligase (AMP-forming) | ATP + L-Glutamine + H+ + tRNA(Gln) => PPi + AMP + Gln-tRNA(Gln) | cytosol | 6.1.1.18 | - | -
Glycine:tRNA(Gly) ligase (AMP-forming) | ATP + Glycine + H+ + tRNA(Gly) => PPi + AMP + Glycyl-tRNA(Gly) | cytosol | 6.1.1.14 | - | -
L-Histidine:tRNA(His) ligase (AMP-forming) | ATP + H+ + L-Histidine + tRNA(His) => PPi + AMP + L-Histidyl-tRNA(His) | cytosol | 6.1.1.21 | - | -
L-Isoleucine:tRNA(Ile) ligase (AMP-forming) | ATP + H+ + L-Isoleucine + tRNA(Ile) => PPi + AMP + L-Isoleucyl-tRNA(Ile) | cytosol | 6.1.1.5 | - | -
L-Leucine:tRNA(Leu) ligase (AMP-forming) | ATP + H+ + L-Leucine + tRNA(Leu) => PPi + AMP + L-Leucyl-tRNA | cytosol | 6.1.1.4 | - | -
L-Methionine:tRNAMet ligase (AMP-forming) | ATP + L-Methionine + H+ + tRNA(Met) => PPi + AMP + L-Methionyl-tRNA | cytosol | 6.1.1.10 | - | -
L-Phenylalanine:tRNA(Ala) ligase (AMP-forming) | ATP + L-Phenylalanine + H+ + tRNA(Phe) => PPi + AMP + L-Phenylalanyl-tRNA(Phe) | cytosol | 6.1.1.20 | - | -
L-Proline:tRNA(Pro) ligase (AMP-forming) | ATP + H+ + L-Proline + tRNA(Pro) => PPi + AMP + L-Prolyl-tRNA(Pro) | cytosol | 6.1.1.15 | - | -
L-Serine:tRNA(Ser) ligase (AMP-forming) | ATP + L-Serine + tRNA(Ser) => PPi + AMP + L-Seryl-tRNA(Ser) | cytosol | 6.1.1.11 | - | -
L-Threonine:tRNA(Thr) ligase (AMP-forming) | ATP + L-Threonine + tRNA(Thr) => PPi + AMP + L-Threonyl-tRNA(Thr) | cytosol | 6.1.1.3 | - | -
L-Tryptophan -tRNA(Trp) ligase (AMP-forming) | ATP + L-Tryptophan + H+ + tRNA(Trp) => PPi + AMP + L-Tryptophanyl-tRNA(Trp) | cytosol | 6.1.1.2 | - | -
L-Valine:tRNAVal ligase (AMP-forming) | ATP + H+ + L-Valine + tRNA(Val) => PPi + AMP + L-Valyl-tRNA(Val) | cytosol | 6.1.1.9 | - | -
L-Aspartate:tRNA(Asp) ligase (AMP-forming) | ATP + L-Aspartate + H+ + tRNA(Asp) => PPi + AMP + L-Aspartyl-tRNA(Asp) | cytosol | 6.1.1.12, 6.1.1.23 | - | -

Subsystem: Aminoacyl-tRNA biosynthesis